Oxidoreductases: acting on the CH-CH group of donors (EC 1.3) in the metabolic network maranas_iVS941_09292015 of Methanosarcina acetivorans (strain ATCC 35395 / DSM 2834 / JCM 12185 / C2A)

- Prephenate dehydrogenase (PPND): NAD(+) + prephenate => NADH + CO2 + 3-(4-hydroxyphenyl)pyruvate [cytoplasm]. Genes: MA4595. EC 1.3.1.12
- Precorrin-6A reductase (CPC6R): NADPH + Cobalt-precorrin 6 => NADP(+) + precorrin-6B [cytoplasm]. EC 1.3.1.54
- protoporphyrinogen oxidase (R03222): 2 protoporphyrin IX + 6 H2O <=> 2 protoporphyrinogen IX + 3 O2 [cytoplasm]. Genes: MA2968. EC 1.3.3.4
- Sirohydrochlorin dehydrogenase (NAD) (SHCHD2): NAD(+) + Dihydrosirohydrochlorin => NADH + 2 H(+) + sirohydrochlorin [cytoplasm]. Genes: MA0576 and MA3033. EC 1.3.1.76
